ZNF232: predicted functional interactions
Reactome functional interaction network. Organism: Homo sapiens.

ZNF232 has a predicted functional interaction (classifier score) with HOXA6 (0.90), HOXD1 (0.90), KLF12 (0.89), KLF3 (0.93), OVOL3 (0.89), PEG3 (0.88), TCEA3 (0.90), YY2 (0.89), ZBTB10 (0.94), ZBTB11 (0.93), ZBTB18 (0.93), ZBTB24 (0.89), ZBTB48 (0.89), ZFP2 (0.89), ZFP28 (0.93), ZFP3 (0.89), ZFP69B (0.89), ZIC5 (0.90), ZIM3 (0.89), ZKSCAN1 (0.97), ZKSCAN3 (0.94), ZKSCAN4 (0.97), ZKSCAN5 (0.96), ZKSCAN8 (0.97), ZNF10 (0.89), ZNF100 (0.88), ZNF114 (0.89), ZNF124 (0.89), ZNF132 (0.89), ZNF14 (0.93), ZNF165 (0.89), ZNF169 (0.91), ZNF174 (0.94), ZNF18 (0.96), ZNF180 (0.89), ZNF19 (0.94), ZNF197 (0.96), ZNF20 (0.94), ZNF202 (0.89), ZNF213 (0.97), ZNF215 (0.89), ZNF224 (0.89), ZNF229 (0.89), ZNF239 (0.89), ZNF24 (0.94), ZNF25 (0.92), ZNF263 (0.97), ZNF266 (0.89), ZNF273 (0.89), ZNF28 (0.93), ZNF287 (0.89), ZNF3 (0.92), ZNF30 (0.93), ZNF300 (0.89), ZNF32 (0.89), ZNF322 (0.89), ZNF337 (0.89), ZNF33B (0.93), ZNF341 (0.89), ZNF343 (0.89), ZNF347 (0.89), ZNF35 (0.89), ZNF354A (0.93), ZNF37A (0.93), ZNF382 (0.92), ZNF383 (0.91), ZNF391 (0.89), ZNF394 (0.89), ZNF396 (0.94), ZNF397 (0.97), ZNF398 (0.89), ZNF404 (0.89), ZNF410 (0.89), ZNF418 (0.89), ZNF425 (0.89), ZNF436 (0.89), ZNF439 (0.89), ZNF440 (0.91), ZNF444 (0.98), ZNF445 (0.96), ZNF446 (0.97), ZNF449 (0.89), ZNF454 (0.89), ZNF460 (0.89), ZNF483 (0.96), ZNF486 (0.88), ZNF490 (0.89), ZNF496 (0.97), ZNF500 (0.89), ZNF501 (0.89), ZNF502 (0.91), ZNF528 (0.90), ZNF534 (0.89), ZNF550 (0.89), ZNF554 (0.88), ZNF555 (0.91), ZNF559 (0.89), ZNF564 (0.89), ZNF566 (0.88), ZNF567 (0.89), ZNF582 (0.88), ZNF585A (0.89), ZNF599 (0.89), ZNF614 (0.89), ZNF615 (0.89), ZNF621 (0.89), ZNF628 (0.89), ZNF641 (0.89), ZNF646 (0.89), ZNF649 (0.89), ZNF664 (0.88), ZNF665 (0.89), ZNF670 (0.89), ZNF674 (0.92), ZNF679 (0.89), ZNF681 (0.89), ZNF682 (0.88), ZNF69 (0.89), ZNF7 (0.93), ZNF707 (0.89), ZNF711 (0.89), ZNF75A (0.92), ZNF765 (0.89), ZNF778 (0.89), ZNF785 (0.91), ZNF79 (0.89), ZNF81 (0.93), ZNF83 (0.89), ZNF835 (0.89), ZNF846 (0.89), ZNF875 (0.88), ZNF99 (0.89), ZSCAN16 (0.89), ZSCAN2 (0.89), ZSCAN20 (0.94), ZSCAN21 (0.94), ZSCAN22 (0.89), ZSCAN23 (0.97), ZSCAN25 (0.89), ZSCAN26 (0.89), ZSCAN29 (0.97), ZSCAN30 (0.97), ZSCAN31 (0.89), ZSCAN32 (0.97), ZSCAN4 (0.91), ZSCAN5A (0.89), ZSCAN5B (0.89), ZSCAN9 (0.89), ZXDB (0.89).